Butanoate metabolism in Streptococcus lutetiensis ERR2230054
Subsystem of AGORA2 Streptococcus lutetiensis ERR2230054, a genome-scale metabolic model of Streptococcus lutetiensis ERR2230054, version 2.01. It holds 4 reactions and 6 genes.

1. acetolactate decarboxylase, EC 4.1.1.5
   (S)-2-Acetolactate + H+ → (R)-Acetoin + CO2  (cytosol)
   Genes: ERR2230054.contigs.RAST.CDS.2124

2. acetoin dehydrogenase complex, EC 2.3.1.190
   (R)-Acetoin + CoA + NAD+ ⇌ Acetaldehyde + Acetyl-CoA + H+ + NADH  (cytosol)
   Genes: ERR2230054.contigs.RAST.CDS.1222 and ERR2230054.contigs.RAST.CDS.1223 and unknown gene and ERR2230054.contigs.RAST.CDS.2457

3. R R butanediol dehydrogenase, EC 1.1.1.4
   R R 2 3 Butanediol + NAD+ ⇌ (R)-Acetoin + H+ + NADH  (cytosol)
   Genes: ERR2230054.contigs.RAST.CDS.1407

4. succinate-semialdehyde dehydrogenase (NAD), reversible, EC 1.2.1.16, 1.2.1.24
   H2O + NAD+ + Succinic semialdehyde ⇌ 2 H+ + NADH + Succinate  (cytosol)
   Genes: ERR2230054.contigs.RAST.CDS.2158

Genes: ERR2230054.contigs.RAST.CDS.2124, ERR2230054.contigs.RAST.CDS.1222, ERR2230054.contigs.RAST.CDS.1223, ERR2230054.contigs.RAST.CDS.2457, ERR2230054.contigs.RAST.CDS.1407, ERR2230054.contigs.RAST.CDS.2158